Non-phosphorylated Entner-Doudoroff pathway in Leclercia adecarboxylata USDA-ARS-USMARC-60222

Genome GCF_001518835.1 (Gammaproteobacteria); 9 of 11 orthologous groups present.

- Gdh, Glucose 1-dehydrogenase (COG1063; EC 1.1.1.47): APT61_RS09710 (WP_059307728.1, 350 aa), APT61_RS11715 (WP_059307996.1, 337 aa), APT61_RS16500 (WP_032617011.1, 412 aa), APT61_RS21595 (WP_032615731.1, 341 aa), APT61_RS22050 (WP_032615551.1, 338 aa)
  (1) D-glucose + NADP(+) = D-glucono-1,5-lactone + NADPH + H(+). (2) D-glucose + NAD(+) = D-glucono-1,5-lactone + NADH + H(+)
- Gnl, Gluconolactonase (COG3386; EC 3.1.1.17): APT61_RS05640 (WP_032613242.1, 290 aa)
  D-glucono-1,5-lactone + H2O = D-gluconate + H(+)
- GntK, Gluconate kinase (COG3265; EC 2.7.1.12): APT61_RS01605 (WP_032614887.1, 175 aa)
  D-gluconate + ATP = 6-phospho-D-gluconate + ADP + H(+)
- GntF, Gluconate kinase (COG1070; EC 2.7.1.12): APT61_RS00435 (WP_059306949.1, 489 aa), APT61_RS03105 (WP_059307133.1, 527 aa), APT61_RS07500 (WP_059307544.1, 487 aa), APT61_RS21400 (WP_059308983.1, 484 aa)
  D-gluconate + ATP = 6-phospho-D-gluconate + ADP + H(+)
- Gad, Gluconate dehydratase (COG4948; EC 4.2.1.39): APT61_RS03865 (WP_059307220.1, 399 aa), APT61_RS04595 (WP_032613771.1, 446 aa), APT61_RS04600 (WP_032613694.1, 446 aa), APT61_RS07510 (WP_032612499.1, 384 aa), APT61_RS09060 (WP_032611383.1, 371 aa), APT61_RS09770 (WP_032611111.1, 321 aa), APT61_RS11720 (WP_032617959.1, 404 aa), APT61_RS22060 (WP_032615547.1, 362 aa)
  D-gluconate = 2-dehydro-3-deoxy-D-gluconate + H2O
- CutA, Glyceraldehyde dehydrogenase large chain (COG1529; EC 1.2.99.8): APT61_RS17855 (WP_059308667.1, 732 aa)
  D-glyceraldehyde + A + H2O = (R)-glycerate + AH2 + H(+)
- CutB, Glyceraldehyde dehydrogenase medium chain (COG1319; EC 1.2.99.8): APT61_RS17850 (WP_059308666.1, 318 aa)
  D-glyceraldehyde + A + H2O = (R)-glycerate + AH2 + H(+)
- CutC, Glyceraldehyde dehydrogenase small chain (COG2080; EC 1.2.99.8): APT61_RS17845 (WP_059308665.1, 224 aa)
  D-glyceraldehyde + A + H2O = (R)-glycerate + AH2 + H(+)
- GarK, Glycerate 2-kinase (COG1929; EC 2.7.1.165): APT61_RS02945 (WP_032614357.1, 381 aa), APT61_RS04605 (WP_059307284.1, 379 aa)
  (R)-glycerate + ATP = (2R)-2-phosphoglycerate + ADP + H(+)
Not found in this genome: Gld (COG2303), GckA (COG2379)
